Mannose type O-glycan biosynthesis - Streptomyces incarnatus
KEGG pathway sinn00515
Organism: Streptomyces incarnatus (Prokaryotes > Bacteria > Actinomycetota > Streptomyces)
Genes are placed on KEGG's reference pathway by orthology. The organism may not use every step.
Class: Metabolism > Glycan biosynthesis and metabolism

Reactions:
* Dolichyl phosphate D-mannose + [Protein]-L-serine => (Man)1 (Ser/Thr)1. Dolichyl phosphate D-mannose + [Protein]-L-serine <=> Dolichyl phosphate + G13027 (R07620, EC 2.4.1.109). Catalysed by dolichyl-phosphate-mannose-protein mannosyltransferase: ABB07_22065.
